# Cytoskeleton organisation > actin and tubulin folding > CCT chaperonin folding complex > subunit gamma (CCT3)

Organism: Salvia bowleyana
Source: MapMan bin assignment (PLAZA 5.0)

Genes assigned to this bin (2):
- SalBow1G7661
- SalBow6G1076

Identifier: 20.3.1.3
Parent bin: Cytoskeleton organisation > actin and tubulin folding > CCT chaperonin folding complex
